A KEGG organism pathway
Organism: Blautia luti (Prokaryotes > Bacteria > Clostridia > Blautia)
Derived from the reference map by orthology, which does not show that the pathway is active here.
Only part of this genome's gene assignments is listed here.

## Reactions
* L-Tyrosine => L-Tyrosyl-tRNA(Tyr). ATP + L-Tyrosine + tRNA(Tyr) <=> AMP + Diphosphate + L-Tyrosyl-tRNA(Tyr) (R02918, EC 6.1.1.1). Catalysed by tyrosyl-tRNA synthetase: tyrS (Blut17040_12790).
* L-Alanine => L-Alanyl-tRNA. ATP + L-Alanine + tRNA(Ala) <=> AMP + Diphosphate + L-Alanyl-tRNA (R03038, EC 6.1.1.7). Catalysed by alanyl-tRNA synthetase: Blut17040_02350, alaS (Blut17040_12800).
* L-Arginine => L-Arginyl-tRNA(Arg). ATP + L-Arginine + tRNA(Arg) <=> AMP + Diphosphate + L-Arginyl-tRNA(Arg) (R03646, EC 6.1.1.19). Catalysed by arginyl-tRNA synthetase: argS (Blut17040_21300).
* L-Aspartate => L-Aspartyl-tRNA(Asn). ATP + L-Aspartate + tRNA(Asn) <=> AMP + Diphosphate + L-Aspartyl-tRNA(Asn) (R03647, EC 6.1.1.23). Catalysed by nondiscriminating aspartyl-tRNA synthetase: aspS_1 (Blut17040_10890).
* L-Asparagine => L-Asparaginyl-tRNA(Asn). ATP + L-Asparagine + tRNA(Asn) <=> AMP + Diphosphate + L-Asparaginyl-tRNA(Asn) (R03648, EC 6.1.1.22). Catalysed by asparaginyl-tRNA synthetase: asnS (Blut17040_02840).
* L-Asparaginyl-tRNA(Asn) => L-Aspartyl-tRNA(Asn). L-Asparaginyl-tRNA(Asn) + L-Glutamate + Orthophosphate + ADP <=> L-Aspartyl-tRNA(Asn) + L-Glutamine + ATP + H2O (R04212, EC 6.3.5.6). Catalysed by aspartyl-tRNA(Asn)/glutamyl-tRNA(Gln) amidotransferase subunit A: gatA (Blut17040_10910); aspartyl-tRNA(Asn)/glutamyl-tRNA(Gln) amidotransferase subunit B: gatB (Blut17040_10920); aspartyl-tRNA(Asn)/glutamyl-tRNA(Gln) amidotransferase subunit C: gatC (Blut17040_10900).
* L-Cysteine => L-Cysteinyl-tRNA(Cys). ATP + L-Cysteine + tRNA(Cys) <=> AMP + Diphosphate + L-Cysteinyl-tRNA(Cys) (R03650, EC 6.1.1.16). Catalysed by cysteinyl-tRNA synthetase: cysS (Blut17040_08510).
* L-Glutamine => Glutaminyl-tRNA. ATP + L-Glutamine + tRNA(Gln) <=> AMP + Diphosphate + Glutaminyl-tRNA (R03652, EC 6.1.1.18). Catalysed by glutaminyl-tRNA synthetase: Blut17040_08550.
* Glutaminyl-tRNA => L-Glutamyl-tRNA(Gln). Glutaminyl-tRNA + L-Glutamate + Orthophosphate + ADP <=> L-Glutamyl-tRNA(Gln) + L-Glutamine + ATP + H2O (R03905, EC 6.3.5.7). Catalysed by aspartyl-tRNA(Asn)/glutamyl-tRNA(Gln) amidotransferase subunit A: gatA; aspartyl-tRNA(Asn)/glutamyl-tRNA(Gln) amidotransferase subunit B: gatB; aspartyl-tRNA(Asn)/glutamyl-tRNA(Gln) amidotransferase subunit C: gatC.
* Glycine => Glycyl-tRNA(Gly). ATP + Glycine + tRNA(Gly) <=> AMP + Diphosphate + Glycyl-tRNA(Gly) (R03654, EC 6.1.1.14). Catalysed by glycyl-tRNA synthetase: Blut17040_09650.
* L-Histidine => L-Histidyl-tRNA(His). ATP + L-Histidine + tRNA(His) <=> AMP + Diphosphate + L-Histidyl-tRNA(His) (R03655, EC 6.1.1.21). Catalysed by histidyl-tRNA synthetase: hisS (Blut17040_21410).
* L-Isoleucine => L-Isoleucyl-tRNA(Ile). ATP + L-Isoleucine + tRNA(Ile) <=> AMP + Diphosphate + L-Isoleucyl-tRNA(Ile) (R03656, EC 6.1.1.5). Catalysed by isoleucyl-tRNA synthetase: ileS (Blut17040_01290).
* L-Leucine => L-Leucyl-tRNA. ATP + L-Leucine + tRNA(Leu) <=> AMP + Diphosphate + L-Leucyl-tRNA (R03657, EC 6.1.1.4). Catalysed by leucyl-tRNA synthetase: leuS (Blut17040_12230).
* L-Lysine => L-Lysyl-tRNA. ATP + L-Lysine + tRNA(Lys) <=> AMP + Diphosphate + L-Lysyl-tRNA (R03658, EC 6.1.1.6). Catalysed by lysyl-tRNA synthetase, class II: lysS (Blut17040_01040).
* L-Methionine => L-Methionyl-tRNA. ATP + L-Methionine + tRNA(Met) <=> AMP + Diphosphate + L-Methionyl-tRNA (R03659, EC 6.1.1.10). Catalysed by methionyl-tRNA synthetase: metG (Blut17040_32240).
* L-Methionyl-tRNA + 10-Formyltetrahydrofolate <=> Tetrahydrofolate + N-Formylmethionyl-tRNA (R03940, EC 2.1.2.9). Catalysed by methionyl-tRNA formyltransferase: fmt (Blut17040_27820).
* L-Phenylalanine => L-Phenylalanyl-tRNA(Phe). ATP + L-Phenylalanine + tRNA(Phe) <=> AMP + Diphosphate + L-Phenylalanyl-tRNA(Phe) (R03660, EC 6.1.1.20). Catalysed by phenylalanyl-tRNA synthetase alpha chain: pheS (Blut17040_19460); phenylalanyl-tRNA synthetase beta chain: pheT (Blut17040_19450).
* L-Proline => L-Prolyl-tRNA(Pro). ATP + L-Proline + tRNA(Pro) <=> AMP + Diphosphate + L-Prolyl-tRNA(Pro) (R03661, EC 6.1.1.15). Catalysed by prolyl-tRNA synthetase: proS (Blut17040_06510).
* L-Serine => L-Seryl-tRNA(Ser). ATP + L-Serine + tRNA(Ser) <=> AMP + Diphosphate + L-Seryl-tRNA(Ser) (R03662, EC 6.1.1.11). Catalysed by seryl-tRNA synthetase: serS (Blut17040_34150).
* L-Threonine => L-Threonyl-tRNA(Thr). ATP + L-Threonine + tRNA(Thr) <=> AMP + Diphosphate + L-Threonyl-tRNA(Thr) (R03663, EC 6.1.1.3). Catalysed by threonyl-tRNA synthetase: thrS (Blut17040_26190).
* L-Tryptophan => L-Tryptophanyl-tRNA(Trp). ATP + L-Tryptophan + tRNA(Trp) <=> AMP + Diphosphate + L-Tryptophanyl-tRNA(Trp) (R03664, EC 6.1.1.2). Catalysed by tryptophanyl-tRNA synthetase: trpS (Blut17040_23020).
* L-Valine => L-Valyl-tRNA(Val). ATP + L-Valine + tRNA(Val) <=> AMP + Diphosphate + L-Valyl-tRNA(Val) (R03665, EC 6.1.1.9). Catalysed by valyl-tRNA synthetase: Blut17040_25770.
* L-Aspartate => L-Aspartyl-tRNA(Asp). tRNA(Asp) + L-Aspartate + ATP <=> L-Aspartyl-tRNA(Asp) + Diphosphate + AMP (R05577, EC 6.1.1.12, 6.1.1.23). Catalysed by aspartyl-tRNA synthetase: aspS_2 (Blut17040_21400); nondiscriminating aspartyl-tRNA synthetase: aspS_1.
* L-Glutamate => L-Glutamyl-tRNA(Glu). tRNA(Glu) + L-Glutamate + ATP <=> L-Glutamyl-tRNA(Glu) + Diphosphate + AMP (R05578, EC 6.1.1.17). Catalysed by glutamyl-tRNA synthetase: gltX (Blut17040_23820).
* L-Serine => L-Seryl-tRNA(Sec). ATP + L-Serine + tRNA(Sec) <=> AMP + Diphosphate + L-Seryl-tRNA(Sec) (R08218, EC 6.1.1.11). Catalysed by seryl-tRNA synthetase: serS.

## Other genes on the map
* Blut17040_t00330: tRNA-Asn [K14220]
* Blut17040_t00270: tRNA-Gln [K14223]
* Blut17040_t00030: tRNA-Ile [K14227]

The pathway described above: Aminoacyl-tRNA biosynthesis - Blautia luti
KEGG pathway blui00970
Class: Genetic Information Processing > Translation
